Pathway: Polyketide sugar unit biosynthesis - Cohnella candida
KEGG pathway coh00523
Organism: Cohnella candida (Prokaryotes > Bacteria > Bacilli > Cohnella)
Derived from the reference map by orthology, which does not show that the pathway is active here.
Class: Metabolism > Metabolism of terpenoids and polyketides

## dTDP-L-Rha biosynthesis, Glc-1P => dTDP-L-Rha (module M00793, complete in this genome)
1) D-Glucose 1-phosphate => dTDP-glucose. dTTP + D-Glucose 1-phosphate <=> Diphosphate + dTDP-glucose (R02328, EC 2.7.7.24). Catalysed by glucose-1-phosphate thymidylyltransferase: EAV92_01825, EAV92_17260.
2) dTDP-glucose => dTDP-4-oxo-6-deoxy-D-glucose. dTDP-glucose <=> dTDP-4-oxo-6-deoxy-D-glucose + H2O (R06513, EC 4.2.1.46). Catalysed by dTDP-glucose 4,6-dehydratase: rfbB (EAV92_17250).
3) dTDP-4-oxo-6-deoxy-D-glucose <=> dTDP-4-dehydro-beta-L-rhamnose (R06514, EC 5.1.3.13). Catalysed by dTDP-4-dehydrorhamnose 3,5-epimerase: rfbC (EAV92_17255).
4) dTDP-4-dehydro-beta-L-rhamnose => dTDP-L-rhamnose. dTDP-L-rhamnose + NADP+ <=> dTDP-4-dehydro-beta-L-rhamnose + NADPH + H+ (R02777, EC 1.1.1.133). Catalysed by dTDP-4-dehydrorhamnose reductase: rfbD (EAV92_17245).

## Compounds on the reference map, across all species
D-Glucose 1-phosphate; dTDP-4-dehydro-beta-L-rhamnose; dTDP-glucose; dTDP-6-deoxy-beta-L-talose; dTDP-L-rhamnose; dTDP-4-amino-4,6-dideoxy-D-glucose; dTDP-D-glucuronate; dTDP-3,4-dioxo-2,6-dideoxy-D-glucose; dTDP-D-fucose; dTDP-4-dimethylamino-4,6-dideoxy-5-C-methyl-D-allose; dTDP-4-oxo-5-C-methyl-L-rhamnose; dTDP-4-amino-4,6-dideoxy-5-C-methyl-D-allose; dTDP-4-oxo-6-deoxy-D-glucose; dTDP-3-oxo-6-deoxy-D-glucose; dTDP-3-oxo-4,6-dideoxy-D-glucose; dTDP-3-amino-3,4,6-trideoxy-D-glucose; dTDP-D-desosamine; dTDP-6-deoxy-D-allose; dTDP-3-methyl-4-oxo-2,6-dideoxy-L-allose; dTDP-L-mycarose; Maltol; dTDP-L-megosamine; dTDP-L-olivose; dTDP-L-oleandrose; dTDP-4-oxo-2,6-dideoxy-D-glucose; dTDP-3-amino-3,6-dideoxy-D-glucose; dTDP-4-oxo-6-deoxy-D-allose; dTDP-4-oxo-2,6-dideoxy-L-mannose; dTDP-4-oxo-2,6-dideoxy-D-allose; dTDP-D-mycaminose; dTDP-3-amino-2,3,6-trideoxy-4-keto-D-glucose; dTDP-5-dimethyl-L-lyxose; dTDP-3-oxo-2,6-dideoxy-D-glucose; dTDP-2,6-dideoxy-D-kanosamine; dTDP-D-angolosamine; dTDP-4-oxo-2,3,6-trideoxy-D-glucose; dTDP-4-amino-2,3,4,6-tetradeoxy-D-glucose; dTDP-D-forosamine; dTDP-3-methyl-4-oxo-2,6-dideoxy-D-glucose; dTDP-3-amino-3,6-dideoxy-alpha-D-galactopyranose; dTDP-3-dimethylamino-3,6-dideoxy-alpha-D-galactopyranose; dTDP-3-dehydro-6-deoxy-alpha-D-galactopyranose; dTDP-3-acetamido-3,6-dideoxy-alpha-D-galactopyranose; dTDP-alpha-D-fucofuranose; dTDP-3-O-methyl-4-oxo-2,6-dideoxy-L-mannose; dTDP-3-N,N-dimethylamino-2,3,6-trideoxy-4-keto-D-glucose; dTDP-3-N,N-dimethylamino-4-oxo-2,3,6-trideoxy-L-allose; dTDP-4-hydroxyamino-4,6-dideoxy-alpha-D-glucose; dTDP-4-deoxy-4-thio-alpha-D-digitoxose; dTDP-3-O-methyl-beta-L-rhamnose; dTDP-4-oxo-alpha-D-xylose; dTDP-4-oxo-2-deoxy-alpha-D-pentos-2-ene; dTDP-4-oxo-2-deoxy-beta-L-xylose; dTDP-4-amino-2,4-dideoxy-beta-L-xylose; dTDP-4-methylamino-2,4-dideoxy-beta-L-xylose; dTDP-4-ethylamino-3-O-methyl-2,4-dideoxy-L-threo-pentopyranose; dTDP-3-methyl-4-oxo-alpha-D-ribopyranose; dTDP-madurosamine

## Modules complete in this genome
- dTDP-L-Rha biosynthesis, Glc-1P => dTDP-L-Rha (M00793)

## Related pathways
- Novobiocin biosynthesis; Amino sugar and nucleotide sugar metabolism; Streptomycin biosynthesis
